Fluorobenzoate degradation - Actinomadura citrea
KEGG pathway acir00364
Organism: Actinomadura citrea (Prokaryotes > Bacteria > Actinomycetota > Actinomadura)
The steps and any description are KEGG's general ones. This genome's genes are matched to them by orthology.
Class: Metabolism > Xenobiotics biodegradation and metabolism

[Reactions]
- 2-Bromomaleylacetate => 2-Maleylacetate. 2-Bromomaleylacetate + NADH + H+ <=> 2-Maleylacetate + NAD+ + Bromide (R07781, EC 1.3.1.32). Catalysed by maleylacetate reductase: OG979_14515.
- 5-Fluoromuconolactone => 2-Maleylacetate. 5-Fluoromuconolactone + H2O <=> 2-Maleylacetate + Hydrofluoric acid (R08120, EC 3.1.1.45). Catalysed by carboxymethylenebutenolidase: OG979_13775, OG979_21730, OG979_33660, OG979_40280.
- 3-Fluoro-cis,cis-muconate <=> 4-Fluoromuconolactone (R08116, EC 5.5.1.1). Catalysed by muconate cycloisomerase: OG979_26280.
- 4-Fluoromuconolactone => 2-Maleylacetate. 4-Fluoromuconolactone + H2O <=> 2-Maleylacetate + Hydrofluoric acid (R08121, EC 3.1.1.45). Catalysed by carboxymethylenebutenolidase: OG979_13775, OG979_21730, OG979_33660, OG979_40280.
